Pathway: C5-Branched dibasic acid metabolism - Nocardioides dokdonensis
KEGG pathway ndk00660
Organism: Nocardioides dokdonensis (Prokaryotes > Bacteria > Actinomycetota > Nocardioides)
Projected from a reference pathway through KEGG orthologs, so not all of it need apply to this organism.
Class: Metabolism > Carbohydrate metabolism

## Isoleucine biosynthesis, pyruvate => 2-oxobutanoate (module M00535, partly present)
(1) Pyruvate => (R)-2-Methylmalate. Reaction R07399. No gene is listed for this step.
(2) (R)-2-Methylmalate <=> 2-Methylmaleate. (R)-2-Methylmalate <=> 2-Methylmaleate + H2O (R03896, EC 4.2.1.35). Catalysed by 3-isopropylmalate/(R)-2-methylmalate dehydratase large subunit: leuC (I601_2491); 3-isopropylmalate/(R)-2-methylmalate dehydratase small subunit: leuD (I601_2492).
(3) 2-Methylmaleate <=> D-erythro-3-Methylmalate. 2-Methylmaleate + H2O <=> D-erythro-3-Methylmalate (R03898, EC 4.2.1.35). Catalysed by 3-isopropylmalate/(R)-2-methylmalate dehydratase large subunit: leuC; 3-isopropylmalate/(R)-2-methylmalate dehydratase small subunit: leuD.
(4) D-erythro-3-Methylmalate <=> 2-Oxobutanoate. 2-Oxobutanoate + CO2 + NADH + H+ <=> D-erythro-3-Methylmalate + NAD+ (R00994, EC 1.1.1.85). Catalysed by 3-isopropylmalate dehydrogenase: leuB (I601_2466).

## Further reactions
  Pyruvate => (S)-2-Acetolactate. (S)-2-Acetolactate + CO2 <=> 2 Pyruvate (R00226, EC 2.2.1.6). Catalysed by acetolactate synthase I/II/III large subunit: aruI (I601_1817), ilvB1 (I601_2448); acetolactate synthase I/III small subunit: ilvH (I601_2449).
  Propanoyl-CoA + Glyoxylate <=> L-erythro-3-Methylmalyl-CoA (R00934, EC 4.1.3.24). Catalysed by malyl-CoA/(S)-citramalyl-CoA lyase: mcl1 (I601_0974).
  Itaconate <=> Itaconyl-CoA. ATP + Itaconate + CoA <=> ADP + Orthophosphate + Itaconyl-CoA (R02404, EC 6.2.1.5). Catalysed by succinyl-CoA synthetase alpha subunit: sucD_1 (I601_0276); succinyl-CoA synthetase beta subunit: sucC (I601_0277).
  (3S)-Citramalyl-CoA <=> Pyruvate. (3S)-Citramalyl-CoA <=> Acetyl-CoA + Pyruvate (R00237, EC 4.1.3.25). Catalysed by malyl-CoA/(S)-citramalyl-CoA lyase: mcl1.
